Organism: Sedimentibacter zth1, genome GCF_017352195.1 (Tissierellia); 3 of 15 orthologous groups of one pathway present.

- NuoI, Formate hydrogenlyase subunit 6/NADH:ubiquinone oxidoreductase 23 kD subunit (chain I) (COG1143; EC 7.1.1.2): JYG23_RS01610 (WP_207236717.1, 71 aa), JYG23_RS01715 (WP_207237918.1, 325 aa), JYG23_RS04780 (WP_207237408.1, 379 aa), JYG23_RS04940 (WP_207237440.1, 624 aa), JYG23_RS09500 (WP_207235442.1, 56 aa), JYG23_RS14290 (WP_207236350.1, 1185 aa)
  a ubiquinone + NADH + 5 H(+)(in) = a ubiquinol + NAD(+) + 4 H(+)(out)
- NuoF, NADH:ubiquinone oxidoreductase, NADH-binding 51 kD subunit (chain F) (COG1894; EC 7.1.1.2): JYG23_RS04940 (WP_207237440.1, 624 aa), JYG23_RS10945 (WP_207235709.1, 596 aa)
  a ubiquinone + NADH + 5 H(+)(in) = a ubiquinol + NAD(+) + 4 H(+)(out)
- NuoE, NADH:ubiquinone oxidoreductase 24 kD subunit (chain E) (COG1905; EC 7.1.1.2): JYG23_RS04945 (WP_207237441.1, 160 aa), JYG23_RS10935 (WP_242631679.1, 145 aa), JYG23_RS14335 (WP_207236358.1, 82 aa)
  a ubiquinone + NADH + 5 H(+)(in) = a ubiquinol + NAD(+) + 4 H(+)(out)
Not found in this genome: NuoB (COG0377), NuoD (COG0649), NuoK (COG0713), NuoA (COG0838), NuoJ (COG0839), NuoC (COG0852), NuoH (COG1005), NuoN (COG1007), NuoM (COG1008), NuoL (COG1009), NuoG (COG1034), NDUFA12 (COG3761)

Pathway or system: NADH dehydrogenase.
